Clusters of the STRING functional association network
Organism: Chondrus crispus
Each line gives the genes, then the name.

argB, R7Q0H8_CHOCR, R7Q423_CHOCR, R7Q781_CHOCR, R7Q8T6_CHOCR, R7QA38_CHOCR, R7QEK2_CHOCR, R7QEL9_CHOCR, R7QGE7_CHOCR, R7QLI5_CHOCR, R7QRC4_CHOCR -> Arginine biosynthetic process, and Peptidase dimerisation domain
argB, R7Q423_CHOCR, R7Q781_CHOCR, R7QA38_CHOCR, R7QEL9_CHOCR, R7QRC4_CHOCR -> Arginine biosynthetic process
R7Q2T7_CHOCR, R7Q7Q4_CHOCR, R7QA58_CHOCR, R7QA61_CHOCR, R7QDP0_CHOCR, R7QE17_CHOCR, R7QIM6_CHOCR, R7QJC0_CHOCR, R7QK05_CHOCR, R7QKJ6_CHOCR, R7QKL4_CHOCR, R7QL76_CHOCR, R7QLU4_CHOCR, R7QMM0_CHOCR, R7QQ46_CHOCR, R7QQK9_CHOCR -> Eukaryotic 43S preinitiation complex
R7Q578_CHOCR, R7Q5J4_CHOCR, R7Q8N6_CHOCR, R7QF29_CHOCR, R7QPU9_CHOCR -> Asparaginase, and Asparagine synthase
R7Q2T7_CHOCR, R7Q7Q4_CHOCR, R7QA58_CHOCR, R7QA61_CHOCR, R7QIM6_CHOCR, R7QK05_CHOCR, R7QKL4_CHOCR, R7QMM0_CHOCR, R7QQ46_CHOCR, R7QQK9_CHOCR -> Eukaryotic 43S preinitiation complex
R7Q438_CHOCR, R7Q8J2_CHOCR, R7QDT8_CHOCR, R7QK18_CHOCR, R7QRX5_CHOCR, R7QS49_CHOCR -> Shikimate kinase activity, and DAHP synthetase, class II
R7QA58_CHOCR, R7QA61_CHOCR, R7QIM6_CHOCR, R7QK05_CHOCR, R7QQK9_CHOCR -> Eukaryotic 43S preinitiation complex
thiG, R7Q2X0_CHOCR, R7Q4K4_CHOCR, R7Q6A4_CHOCR, R7Q6G9_CHOCR, R7Q6T5_CHOCR, R7Q735_CHOCR, R7Q760_CHOCR, R7Q786_CHOCR, R7Q808_CHOCR, R7Q879_CHOCR, R7Q8S6_CHOCR, R7Q913_CHOCR, R7Q9W1_CHOCR, R7QBA3_CHOCR, R7QCX7_CHOCR, R7QDV6_CHOCR, R7QE08_CHOCR, R7QEA8_CHOCR, R7QEF5_CHOCR, R7QEL7_CHOCR, R7QGD4_CHOCR, R7QIB2_CHOCR, R7QIY6_CHOCR, R7QJS9_CHOCR, R7QKR0_CHOCR, R7QKS2_CHOCR, R7QLI4_CHOCR, R7QLQ7_CHOCR, R7QLS5_CHOCR, R7QM09_CHOCR, R7QMB0_CHOCR, R7QMD8_CHOCR, R7QN92_CHOCR, R7QP56_CHOCR, R7QPA5_CHOCR, R7QPT4_CHOCR, R7QR84_CHOCR, R7QS58_CHOCR, R7QUN8_CHOCR, R7QUU9_CHOCR -> Mixed, incl. Water-soluble vitamin biosynthetic process, and Nicotinate and nicotinamide metabolism
R7Q4K4_CHOCR, R7Q6A4_CHOCR, R7Q6G9_CHOCR, R7Q6T5_CHOCR, R7Q735_CHOCR, R7Q786_CHOCR, R7Q879_CHOCR, R7Q8S6_CHOCR, R7Q913_CHOCR, R7Q9W1_CHOCR, R7QBA3_CHOCR, R7QCX7_CHOCR, R7QEA8_CHOCR, R7QEF5_CHOCR, R7QEL7_CHOCR, R7QIB2_CHOCR, R7QJS9_CHOCR, R7QKR0_CHOCR, R7QLQ7_CHOCR, R7QLS5_CHOCR, R7QN92_CHOCR, R7QP56_CHOCR, R7QS58_CHOCR, R7QUU9_CHOCR -> Nicotinate and nicotinamide metabolism, and Riboflavin metabolism
R7Q6A4_CHOCR, R7Q786_CHOCR, R7Q879_CHOCR, R7Q8S6_CHOCR, R7QBA3_CHOCR, R7QCX7_CHOCR, R7QEA8_CHOCR, R7QEF5_CHOCR, R7QEL7_CHOCR, R7QIB2_CHOCR, R7QJS9_CHOCR, R7QKR0_CHOCR, R7QLS5_CHOCR, R7QN92_CHOCR, R7QS58_CHOCR, R7QUU9_CHOCR -> Nicotinate and nicotinamide metabolism, and Riboflavin metabolism
R7Q879_CHOCR, R7QBA3_CHOCR, R7QCX7_CHOCR, R7QEA8_CHOCR, R7QLS5_CHOCR -> Nicotinate and nicotinamide metabolism
R7Q6A4_CHOCR, R7Q786_CHOCR, R7QEF5_CHOCR, R7QIB2_CHOCR, R7QJS9_CHOCR, R7QKR0_CHOCR, R7QUU9_CHOCR -> Riboflavin metabolism
R7Q6T5_CHOCR, R7Q735_CHOCR, R7Q913_CHOCR, R7Q9W1_CHOCR, R7QLQ7_CHOCR, R7QP56_CHOCR -> Pantothenate and CoA biosynthesis
thiG, R7Q2X0_CHOCR, R7Q760_CHOCR, R7Q808_CHOCR, R7QDV6_CHOCR, R7QE08_CHOCR, R7QGD4_CHOCR, R7QIY6_CHOCR, R7QKS2_CHOCR, R7QLI4_CHOCR, R7QM09_CHOCR, R7QMB0_CHOCR, R7QMD8_CHOCR, R7QPA5_CHOCR, R7QPT4_CHOCR, R7QR84_CHOCR, R7QUN8_CHOCR -> Water-soluble vitamin biosynthetic process, and Vitamin B6 metabolism
R7Q2X0_CHOCR, R7Q760_CHOCR, R7Q808_CHOCR, R7QDV6_CHOCR, R7QE08_CHOCR, R7QGD4_CHOCR, R7QIY6_CHOCR, R7QKS2_CHOCR, R7QMD8_CHOCR, R7QPT4_CHOCR, R7QR84_CHOCR -> Vitamin B6 metabolic process, and Vitamin B6 metabolism
R7Q808_CHOCR, R7QDV6_CHOCR, R7QIY6_CHOCR, R7QMD8_CHOCR, R7QPT4_CHOCR -> Vitamin B6 metabolism
thiG, R7QLI4_CHOCR, R7QM09_CHOCR, R7QPA5_CHOCR, R7QUN8_CHOCR -> Thiamine biosynthetic process
R7Q588_CHOCR, R7Q5Q3_CHOCR, R7Q6K0_CHOCR, R7Q6T3_CHOCR, R7Q777_CHOCR, R7Q7S9_CHOCR, R7QAH4_CHOCR, R7QF71_CHOCR, R7QF86_CHOCR, R7QFY8_CHOCR, R7QJ63_CHOCR, R7QK55_CHOCR, R7QM96_CHOCR, R7QN82_CHOCR, R7QPL8_CHOCR, S0F3I8_CHOCR -> S-adenosylmethionine synthetase, and Enzymatic degradation of dopamine by COMT
R7Q588_CHOCR, R7Q6T3_CHOCR, R7Q777_CHOCR, R7Q7S9_CHOCR, R7QF86_CHOCR, R7QJ63_CHOCR, R7QK55_CHOCR, R7QM96_CHOCR, R7QN82_CHOCR, R7QPL8_CHOCR, S0F3I8_CHOCR -> S-adenosylmethionine synthetase, and Polyamine biosynthesis
R7Q588_CHOCR, R7Q6T3_CHOCR, R7Q777_CHOCR, R7QF86_CHOCR, S0F3I8_CHOCR -> S-adenosylmethionine synthetase, and Polyamine biosynthesis
fabH, R7Q398_CHOCR, R7Q3R1_CHOCR, R7Q5H9_CHOCR, R7Q711_CHOCR, R7Q754_CHOCR, R7Q958_CHOCR, R7Q9Q1_CHOCR, R7QAX7_CHOCR, R7QB10_CHOCR, R7QBC1_CHOCR, R7QCI7_CHOCR, R7QCP1_CHOCR, R7QD92_CHOCR, R7QDC3_CHOCR, R7QDM9_CHOCR, R7QE57_CHOCR, R7QEK9_CHOCR, R7QFM3_CHOCR, R7QFQ5_CHOCR, R7QFR7_CHOCR, R7QGF8_CHOCR, R7QJD0_CHOCR, R7QJU3_CHOCR, R7QKU0_CHOCR, R7QLL9_CHOCR, R7QLQ4_CHOCR, R7QLU8_CHOCR, R7QMB2_CHOCR, R7QMD9_CHOCR, R7QMT4_CHOCR, R7QMV9_CHOCR, R7QMZ0_CHOCR, R7QR75_CHOCR, R7QTF7_CHOCR, S0F2R6_CHOCR, S0F2T2_CHOCR, S0F2X2_CHOCR, S0F3U8_CHOCR -> Lipid oxidation, and Fatty acid biosynthesis
R7Q398_CHOCR, R7Q3R1_CHOCR, R7Q5H9_CHOCR, R7Q711_CHOCR, R7Q958_CHOCR, R7Q9Q1_CHOCR, R7QAX7_CHOCR, R7QCI7_CHOCR, R7QCP1_CHOCR, R7QDC3_CHOCR, R7QFM3_CHOCR, R7QFQ5_CHOCR, R7QFR7_CHOCR, R7QGF8_CHOCR, R7QJD0_CHOCR, R7QKU0_CHOCR, R7QLL9_CHOCR, R7QLU8_CHOCR, R7QMB2_CHOCR, R7QMT4_CHOCR, R7QMV9_CHOCR, R7QMZ0_CHOCR, R7QR75_CHOCR, S0F2R6_CHOCR, S0F2T2_CHOCR, S0F3U8_CHOCR -> Lipid oxidation, and Branched-chain amino acid catabolic process
R7Q398_CHOCR, R7Q3R1_CHOCR, R7Q711_CHOCR, R7Q958_CHOCR, R7Q9Q1_CHOCR, R7QCI7_CHOCR, R7QDC3_CHOCR, R7QFM3_CHOCR, R7QGF8_CHOCR, R7QJD0_CHOCR, R7QLL9_CHOCR, R7QMB2_CHOCR, R7QMT4_CHOCR, R7QMV9_CHOCR, R7QMZ0_CHOCR, R7QR75_CHOCR, S0F2R6_CHOCR, S0F2T2_CHOCR -> Lipid oxidation, and Branched-chain amino acid catabolic process
R7Q711_CHOCR, R7QDC3_CHOCR, R7QLL9_CHOCR, R7QMB2_CHOCR, R7QMT4_CHOCR, R7QMV9_CHOCR, R7QMZ0_CHOCR, R7QR75_CHOCR, S0F2R6_CHOCR, S0F2T2_CHOCR -> Acyl-CoA dehydrogenase, middle domain, and Thiolase
R7QMB2_CHOCR, R7QMZ0_CHOCR, R7QR75_CHOCR, S0F2R6_CHOCR, S0F2T2_CHOCR -> Acyl-CoA dehydrogenase/oxidase C-terminal
R7Q398_CHOCR, R7Q958_CHOCR, R7QCI7_CHOCR, R7QFM3_CHOCR, R7QGF8_CHOCR, R7QJD0_CHOCR -> Synthesis and degradation of ketone bodies, and enoyl-CoA hydratase activity
R7QAX7_CHOCR, R7QCP1_CHOCR, R7QFR7_CHOCR, R7QKU0_CHOCR, S0F3U8_CHOCR -> Electron transfer flavoprotein domain, and Electron-transferring-flavoprotein dehydrogenase activity
fabH, R7Q754_CHOCR, R7QB10_CHOCR, R7QBC1_CHOCR, R7QD92_CHOCR, R7QDM9_CHOCR, R7QE57_CHOCR, R7QJU3_CHOCR, R7QMD9_CHOCR, R7QTF7_CHOCR -> Fatty acid biosynthesis, and Enoyl-(Acyl carrier protein) reductase
fabH, R7QB10_CHOCR, R7QBC1_CHOCR, R7QD92_CHOCR, R7QE57_CHOCR -> Fatty acid synthase activity
R7Q1F4_CHOCR, R7Q2H7_CHOCR, R7Q4U6_CHOCR, R7Q6R4_CHOCR, R7Q707_CHOCR, R7Q758_CHOCR, R7Q7E5_CHOCR, R7Q7V5_CHOCR, R7Q9C2_CHOCR, R7QAA7_CHOCR, R7QAN8_CHOCR, R7QBJ9_CHOCR, R7QBP0_CHOCR, R7QBR4_CHOCR, R7QES9_CHOCR, R7QFD5_CHOCR, R7QFZ8_CHOCR, R7QG24_CHOCR, R7QKD2_CHOCR, R7QLE4_CHOCR, R7QMF6_CHOCR, R7QN12_CHOCR, R7QNV3_CHOCR, R7QPS4_CHOCR, R7QPU6_CHOCR, R7QPX1_CHOCR, R7QSG5_CHOCR, R7QSH6_CHOCR, R7QSQ6_CHOCR, R7QUU4_CHOCR, S0F3U1_CHOCR -> Mixed, incl. GroES-like superfamily, and KR domain
R7Q1F4_CHOCR, R7Q2H7_CHOCR, R7Q4U6_CHOCR, R7Q6R4_CHOCR, R7Q7V5_CHOCR, R7Q9C2_CHOCR, R7QAN8_CHOCR, R7QBJ9_CHOCR, R7QBP0_CHOCR, R7QFD5_CHOCR, R7QFZ8_CHOCR, R7QG24_CHOCR, R7QMF6_CHOCR, R7QN12_CHOCR, R7QPS4_CHOCR, R7QPU6_CHOCR, R7QPX1_CHOCR, R7QSG5_CHOCR, R7QSQ6_CHOCR, R7QUU4_CHOCR -> Mixed, incl. Alcohol dehydrogenase-like, N-terminal, and Vicinal oxygen chelate (VOC) domain
R7Q4U6_CHOCR, R7Q6R4_CHOCR, R7Q7V5_CHOCR, R7Q9C2_CHOCR, R7QAN8_CHOCR, R7QBJ9_CHOCR, R7QBP0_CHOCR, R7QFZ8_CHOCR, R7QSQ6_CHOCR, R7QUU4_CHOCR -> Mixed, incl. Zinc-binding dehydrogenase, and Fructose metabolism
R7Q7V5_CHOCR, R7Q9C2_CHOCR, R7QAN8_CHOCR, R7QBJ9_CHOCR, R7QSQ6_CHOCR -> Alcohol dehydrogenase, zinc-type, conserved site, and Serine esterase
R7Q1F4_CHOCR, R7Q2H7_CHOCR, R7QFD5_CHOCR, R7QG24_CHOCR, R7QMF6_CHOCR, R7QN12_CHOCR, R7QPS4_CHOCR, R7QPU6_CHOCR, R7QPX1_CHOCR, R7QSG5_CHOCR -> Mixed, incl. Vicinal oxygen chelate (VOC) domain, and Butanoate metabolism
R7Q2H7_CHOCR, R7QFD5_CHOCR, R7QG24_CHOCR, R7QN12_CHOCR, R7QPX1_CHOCR -> Butanoate metabolism, and HAD-hyrolase-like
R7Q758_CHOCR, R7QAA7_CHOCR, R7QKD2_CHOCR, R7QLE4_CHOCR, R7QNV3_CHOCR -> Zinc-binding dehydrogenase
R7Q6C0_CHOCR, R7QHD7_CHOCR, R7QQD0_CHOCR, R7QQM7_CHOCR, R7QSB4_CHOCR, R7QU62_CHOCR -> Mixed, incl. Histone deacetylase binding, and Choline/ethanolamine kinase
R7Q478_CHOCR, R7Q4I0_CHOCR, R7Q5V8_CHOCR, R7Q6X5_CHOCR, R7QF60_CHOCR, R7QG19_CHOCR, R7QGN5_CHOCR, R7QH19_CHOCR, R7QJK1_CHOCR, R7QM39_CHOCR, R7QP85_CHOCR, R7QP89_CHOCR, R7QQX7_CHOCR, R7QS65_CHOCR, R7QTN1_CHOCR -> Mixed, incl. Fatty acid elongation, and D-arabinono-1,4-lactone oxidase activity
R7Q6X5_CHOCR, R7QF60_CHOCR, R7QH19_CHOCR, R7QJK1_CHOCR, R7QM39_CHOCR, R7QP85_CHOCR, R7QTN1_CHOCR -> Biosynthesis of unsaturated fatty acids
R7QD05_CHOCR, R7QEB1_CHOCR, R7QHA7_CHOCR, R7QNM3_CHOCR, R7QR98_CHOCR, R7QRQ0_CHOCR -> Pheophorbide a oxygenase, and Oxidoreductase Oye-like
